Pathway: Butanoate metabolism - Bifidobacterium pullorum subsp. gallinarum
KEGG pathway bgx00650
Organism: Bifidobacterium pullorum subsp. gallinarum (Prokaryotes > Bacteria > Actinomycetota > Bifidobacterium)
Projected from a reference pathway through KEGG orthologs, so not all of it need apply to this organism.
Class: Metabolism > Carbohydrate metabolism

[Reactions]
* Succinate <=> Fumarate. Quinone + Succinate <=> Hydroquinone + Fumarate (R02164, EC 1.3.5.1). Catalysed by succinate dehydrogenase flavoprotein subunit: ESN35_04075; succinate dehydrogenase iron-sulfur subunit: ESN35_04070.
* Pyruvate => Acetyl-CoA. Acetyl-CoA + Formate <=> CoA + Pyruvate (R00212, EC 2.3.1.54). Catalysed by formate C-acetyltransferase: pflB (ESN35_03995).
* Pyruvate => (S)-2-Acetolactate. (S)-2-Acetolactate + CO2 <=> 2 Pyruvate (R00226, EC 2.2.1.6). Catalysed by acetolactate synthase I/II/III large subunit: ESN35_09560; acetolactate synthase I/III small subunit: ilvN (ESN35_09565).
* Butanal => Butanoyl-CoA. Butanal + CoA + NAD+ <=> Butanoyl-CoA + NADH + H+ (R01172, EC 1.2.1.10). Catalysed by acetaldehyde dehydrogenase / alcohol dehydrogenase: adhE (ESN35_09020).
